UDP-N-acetyl-alpha-D-glucosamine biosynthesis in Bordetella genomosp. 12

Class: Nucleotide-sugar biosynthesis. Proteins placed by automatic annotation (unreviewed entries).

Sub-pathway: UDP-N-acetyl-alpha-D-glucosamine from N-acetyl-alpha-D-glucosamine 1-phosphate
Step 1 of 1: UDP-N-acetylglucosamine diphosphorylase (EC 2.7.7.23); glucosamine-1-phosphate N-acetyltransferase (EC 2.3.1.157). Genes: glmU (CAL22_01100, A0A261VUL4)
  N-acetyl-alpha-D-glucosamine 1-phosphate + UTP + H(+) = UDP-N-acetyl-alpha-D-glucosamine + diphosphate [RHEA:13509]
  alpha-D-glucosamine 1-phosphate + acetyl-CoA = N-acetyl-alpha-D-glucosamine 1-phosphate + CoA + H(+) [RHEA:13725]
